Ubiquinone and other terpenoid-quinone biosynthesis - Zobellia laminariae
KEGG pathway zla00130
Organism: Zobellia laminariae (Prokaryotes > Bacteria > Bacteroidota > Zobellia)
Projected from a reference pathway through KEGG orthologs, so not all of it need apply to this organism.
Only part of this genome's gene assignments is listed here.
Class: Metabolism > Metabolism of cofactors and vitamins

## Reactions
* Chorismate <=> Isochorismate (R01717, EC 5.4.4.2). Catalysed by isochorismate synthase: Q5W13_18840.
* 2-Succinylbenzoate => 2-Succinylbenzoyl-CoA. ATP + 2-Succinylbenzoate + CoA <=> AMP + Diphosphate + 2-Succinylbenzoyl-CoA (R04030, EC 6.2.1.26). Catalysed by o-succinylbenzoate---CoA ligase: Q5W13_18900.
* 1,4-Dihydroxy-2-naphthoyl-CoA => 1,4-Dihydroxy-2-naphthoate. 1,4-Dihydroxy-2-naphthoyl-CoA + H2O <=> 1,4-Dihydroxy-2-naphthoate + CoA (R07262, EC 3.1.2.28). Catalysed by 1,4-dihydroxy-2-naphthoyl-CoA hydrolase: Q5W13_18835.
* 1,4-Dihydroxy-2-naphthoate + all-trans-Polyprenyl diphosphate => Demethylmenaquinol. all-trans-Polyprenyl diphosphate + 1,4-Dihydroxy-2-naphthoate <=> Demethylmenaquinol + Diphosphate + CO2 (R10757, EC 2.5.1.74). Catalysed by 1,4-dihydroxy-2-naphthoate polyprenyltransferase: menA (Q5W13_18865).
* Phylloquinone => Phylloquinol. Phylloquinone + NADH + H+ <=> Phylloquinol + NAD+ (R03816, EC 1.6.5.2). Catalysed by NAD(P)H dehydrogenase (quinone): Q5W13_13250; NAD(P)H dehydrogenase (quinone): Q5W13_19580.
* Menaquinone => Menaquinol. Menaquinone + H+ + NADH <=> Menaquinol + NAD+ (R02964, EC 1.6.5.2). Catalysed by NAD(P)H dehydrogenase (quinone): Q5W13_13250; NAD(P)H dehydrogenase (quinone): Q5W13_19580.
